CMP-3-deoxy-D-manno-octulosonate biosynthesis in Hallella colorans

Class: Nucleotide-sugar biosynthesis. Proteins placed by automatic annotation (unreviewed entries).

Sub-pathway: CMP-3-deoxy-D-manno-octulosonate from 3-deoxy-D-manno-octulosonate and CTP
Step 1 of 1: 3-deoxy-manno-octulosonate cytidylyltransferase (EC 2.7.7.38). Genes: kdsB (C7379_102149, A0A2U0ULZ3)
  3-deoxy-alpha-D-manno-oct-2-ulosonate + CTP = CMP-3-deoxy-beta-D-manno-octulosonate + diphosphate [RHEA:23448]
